Fatty acid biosynthesis in Hwanghaeella grinnelliae

Class: Lipid metabolism. Proteins placed by automatic annotation (unreviewed entries).

Member: enoyl-[acyl-carrier-protein] reductase (NADH) (EC 1.3.1.9). Genes: EOI86_12540 (A0A3S2VR15), fabI (EOI86_24180, A0A3S2W2L0), fabI (EOI86_12075, A0A437QNF3)
  a 2,3-saturated acyl-[ACP] + NAD(+) = a (2E)-enoyl-[ACP] + NADH + H(+) [RHEA:10240]
Member: beta-ketoacyl-[acyl-carrier-protein] synthase III (EC 2.3.1.180). Genes: fabH (EOI86_10460, A0A437QYQ3)
  malonyl-[ACP] + acetyl-CoA + H(+) = 3-oxobutanoyl-[ACP] + CO2 + CoA [RHEA:12080]
Member: 3-hydroxyacyl-[acyl-carrier-protein] dehydratase (EC 4.2.1.59); trans-2-decenoyl-[acyl-carrier-protein] isomerase (EC 5.3.3.14). Genes: fabA (EOI86_12550, A0A3S2VPQ1)
  a (3R)-hydroxyacyl-[ACP] = a (2E)-enoyl-[ACP] + H2O [RHEA:13097]
  (3R)-hydroxydecanoyl-[ACP] = (2E)-decenoyl-[ACP] + H2O [RHEA:41860]
  (2E)-decenoyl-[ACP] = (3Z)-decenoyl-[ACP] [RHEA:23568]
Member: 3-oxoacyl-[acyl-carrier-protein] reductase (EC 1.1.1.100). Genes: fabG (EOI86_04080, A0A3S2Y4P5)
  a (3R)-hydroxyacyl-[ACP] + NADP(+) = a 3-oxoacyl-[ACP] + NADPH + H(+) [RHEA:17397]
Member: beta-ketoacyl-[acyl-carrier-protein] synthase I (EC 2.3.1.41); beta-ketoacyl-[acyl-carrier-protein] synthase II (EC 2.3.1.179). Genes: fabF (EOI86_04090, A0A437QVC9)
  a fatty acyl-[ACP] + malonyl-[ACP] + H(+) = a 3-oxoacyl-[ACP] + holo-[ACP] + CO2 [RHEA:22836]
  (9Z)-hexadecenoyl-[ACP] + malonyl-[ACP] + H(+) = 3-oxo-(11Z)-octadecenoyl-[ACP] + holo-[ACP] + CO2 [RHEA:55040]
Other members. Genes: accB (EOI86_05260, A0A3S2WD86), acpP (EOI86_04085, A0A437QVD7)
